7-cyano-7-deazaguanine biosynthesis in Pontixanthobacter rizhaonensis

Class: Purine metabolism. Proteins placed by automatic annotation (unreviewed entries).

Member: 7-carboxy-7-deazaguanine synthase (EC 4.3.99.3). Genes: queE (HKD42_01395, A0A848QB37)
  6-carboxy-5,6,7,8-tetrahydropterin + H(+) = 7-carboxy-7-carbaguanine + NH4(+) [RHEA:27974]
Member: 7-cyano-7-deazaguanine synthase (EC 6.3.4.20). Genes: queC (HKD42_12180, A0A848QQ50)
  7-carboxy-7-carbaguanine + NH4(+) + 2 ATP = 7-cyano-7-carbaguanine + 2 AMP + 2 diphosphate + 2 H(+) [RHEA:27982]
